Organism: Drosophila erecta. Proteins placed by automatic annotation (unreviewed entries).

Sub-pathway: malonyl-CoA from acetyl-CoA
Step 1 of 1: biotin carboxylase (EC 6.3.4.14); acetyl-CoA carboxylase (EC 6.4.1.2). Genes: Dere\GG10689 (Dere_GG10689, B3N9A9)
  N(6)-biotinyl-L-lysyl-[protein] + hydrogencarbonate + ATP = N(6)-carboxybiotinyl-L-lysyl-[protein] + ADP + phosphate + H(+) [RHEA:13501]
  hydrogencarbonate + acetyl-CoA + ATP = malonyl-CoA + ADP + phosphate + H(+) [RHEA:11308]

Pathway: malonyl-CoA biosynthesis (lipid metabolism) in Drosophila erecta.
